Organism: Carpinus fangiana
Source: MapMan bin assignment (PLAZA 5.0)

Genes assigned to this bin (3):
- Cfa024612
- Cfa019548
- Cfa000652

MapMan bin: Protein translocation > endoplasmic reticulum > co-translational insertion system > Sec61 subcomplex > subunit alpha
Identifier: 23.3.1.3.1
Parent bin: Protein translocation > endoplasmic reticulum > co-translational insertion system > Sec61 subcomplex
